Protein processing in endoplasmic reticulum - Pseudodesulfovibrio cashew
KEGG pathway psel04141
Organism: Pseudodesulfovibrio cashew (Prokaryotes > Bacteria > Thermodesulfobacteriota > Pseudodesulfovibrio)
Genes are placed on KEGG's reference pathway by orthology. The organism may not use every step.
Class: Genetic Information Processing > Folding, sorting and degradation

The endoplasmic reticulum (ER) is a subcellular organelle where proteins are folded with the help of lumenal chaperones. Newly synthesized peptides enter the ER via the sec61 pore and are glycosylated. Correctly folded proteins are packaged into transport vesicles that shuttle them to the Golgi complex. Misfolded proteins are retained within the ER lumen in complex with molecular chaperones. Proteins that are terminally misfolded bind to BiP and are directed toward degradation through the proteasome in a process called ER-associated degradation (ERAD). Accumulation of misfolded proteins in the ER causes ER stress and activates a signaling pathway called the unfolded protein response (UPR). In certain severe situations, however, the protective mechanisms activated by the UPR are not sufficient to restore normal ER function and cells die by apoptosis.

## Genes
htpG (GM415_06295): molecular chaperone HtpG [K04079]
GM415_05265: Hsp20 family protein [K13993]
GM415_06765: Hsp20 family protein [K13993]
GM415_06770: Hsp20 family protein [K13993]
GM415_14760: Hsp20 family protein [K13993]
